# Propanoate metabolism - Fusobacterium vincentii 3_1_36A2
KEGG pathway fnc00640
Organism: Fusobacterium vincentii 3_1_36A2 (Prokaryotes > Bacteria > Fusobacteriota > Fusobacterium)
Projected from a reference pathway through KEGG orthologs, so not all of it need apply to this organism.
Class: Metabolism > Carbohydrate metabolism

[Reactions]
Propanoyl-CoA <=> Propenoyl-CoA. Electron-transferring flavoprotein + Propanoyl-CoA <=> Reduced electron-transferring flavoprotein + Propenoyl-CoA (R04432, EC 1.3.8.1). Catalysed by butyryl-CoA dehydrogenase: HMPREF0946_00268.
Propanoyl phosphate <=> Propanoyl-CoA. Propanoyl-CoA + Orthophosphate <=> Propanoyl phosphate + CoA (R00921, EC 2.3.1.8). Catalysed by phosphate acetyltransferase: HMPREF0946_00618.
2-Oxobutanoate <=> Propanoyl-CoA. 2-Oxobutanoate + CoA <=> Propanoyl-CoA + Formate (R06987, EC 2.3.1.54). Catalysed by formate C-acetyltransferase: HMPREF0946_01047.
Propanoate <=> Propanoyl phosphate. ATP + Propanoate <=> ADP + Propanoyl phosphate (R01353, EC 2.7.2.1). Catalysed by acetate kinase: HMPREF0946_00617.
Acetyl-CoA => Malonyl-CoA. ATP + Acetyl-CoA + HCO3- <=> ADP + Orthophosphate + Malonyl-CoA (R00742, EC 6.4.1.2). Catalysed by acetyl-CoA carboxylase carboxyl transferase subunit alpha: HMPREF0946_01976; acetyl-CoA carboxylase carboxyl transferase subunit beta: HMPREF0946_01977.
2-Hydroxybutanoic acid <=> 2-Oxobutanoate. 2-Hydroxybutanoic acid + NAD+ <=> 2-Oxobutanoate + NADH + H+ (R01000, EC 1.1.1.27). Catalysed by L-lactate dehydrogenase: HMPREF0946_00615.
